Cell cycle organisation > organellar DNA replication > DNA recombination > Holliday junction resolvase (MOC1)
Salvia bowleyana, MapMan bin assignment (PLAZA 5.0)

Identifier: 13.5.7.3
Parent bin: Cell cycle organisation > organellar DNA replication > DNA recombination

Genes assigned to this bin (1):
- SalBow6G2483
